Glycolysis in Pseudofrankia asymbiotica

Class: Carbohydrate degradation. Proteins placed by automatic annotation (unreviewed entries).

Sub-pathway: D-glyceraldehyde 3-phosphate and glycerone phosphate from D-glucose
Step 2 of 4: glucose-6-phosphate isomerase (EC 5.3.1.9). Genes: pgi (BL253_23815, A0A1V2I632)
  alpha-D-glucose 6-phosphate = beta-D-fructose 6-phosphate [RHEA:11816]
Step 3 of 4: diphosphate--fructose-6-phosphate 1-phosphotransferase (EC 2.7.1.90). Genes: pfp (BL253_19695, A0A1V2I8L5)
  beta-D-fructose 6-phosphate + diphosphate = beta-D-fructose 1,6-bisphosphate + phosphate + H(+) [RHEA:13613]
Step 3 of 4: 6-phosphofructokinase (EC 2.7.1.11). Genes: pfkA (BL253_14150, A0A1V2IBX9)
  beta-D-fructose 6-phosphate + ATP = beta-D-fructose 1,6-bisphosphate + ADP + H(+) [RHEA:16109]
Step 4 of 4: fructose-bisphosphate aldolase (EC 4.1.2.13). Genes: BL253_17845 (A0A1V2I9K1)
  beta-D-fructose 1,6-bisphosphate = D-glyceraldehyde 3-phosphate + dihydroxyacetone phosphate [RHEA:14729]

Sub-pathway: D-glyceraldehyde 3-phosphate from glycerone phosphate
Step 1 of 1: triose-phosphate isomerase (EC 5.3.1.1). Genes: tpiA (BL253_07590, A0A1V2IFJ0)
  D-glyceraldehyde 3-phosphate = dihydroxyacetone phosphate [RHEA:18585]

Sub-pathway: pyruvate from D-glyceraldehyde 3-phosphate
Step 2 of 5: phosphoglycerate kinase (EC 2.7.2.3). Genes: pgk (BL253_07595, A0A1V2IFI6)
  (2R)-3-phosphoglycerate + ATP = (2R)-3-phospho-glyceroyl phosphate + ADP [RHEA:14801]
Step 3 of 5: phosphoglycerate mutase (2,3-diphosphoglycerate-dependent) (EC 5.4.2.11); phosphoglycerate mutase (2,3-diphosphoglycerate-independent) (EC 5.4.2.12). Genes: gpmA (BL253_15155, A0A1V2IAK5)
  (2R)-2-phosphoglycerate = (2R)-3-phosphoglycerate [RHEA:15901]
Step 4 of 5: phosphopyruvate hydratase (EC 4.2.1.11). Genes: eno (BL253_20900, A0A1V2I839), eno (BL253_01200, A0A1V2IKC7)
  (2R)-2-phosphoglycerate = phosphoenolpyruvate + H2O [RHEA:10164]
Step 5 of 5: pyruvate kinase (EC 2.7.1.40). Genes: BL253_07345 (A0A1V2IG19)
  pyruvate + ATP = phosphoenolpyruvate + ADP + H(+) [RHEA:18157]

Not placed at a step:
Other members. Genes: BL253_32535 (A0A1V2I3N0), BL253_18715 (A0A1V2IB73)
